Vesicle trafficking > retrograde trafficking > Retromer-mediated protein recycling > Retromer complex > component VPS26c
Solanum lycopersicum, MapMan bin assignment (MapMan store resource 539)

Identifier: 22.2.4.1.4
Parent bin: Vesicle trafficking > retrograde trafficking > Retromer-mediated protein recycling > Retromer complex

Genes assigned to this bin (1):
- LOC101247599 (uncharacterized LOC101247599)
